Organism: Citrus clementina
Source: MapMan bin assignment (PLAZA 5.0)

DCMP deaminase (1):
LOC18044381

Deoxyuridine triphosphatase (2):
LOC18040513, LOC18055282

Deoxyguanidine triphosphatase (2):
LOC18050979, LOC18043792

MapMan bin: Nucleotide metabolism > deoxynucleotides > catabolism
Identifier: 6.3.3
Parent bin: Nucleotide metabolism > deoxynucleotides
Child terms with annotated genes: Nucleotide metabolism > deoxynucleotides > catabolism > dCMP deaminase (1); Nucleotide metabolism > deoxynucleotides > catabolism > deoxyuridine triphosphatase (DUT) (2); Nucleotide metabolism > deoxynucleotides > catabolism > deoxyguanidine triphosphatase (VEN4) (2)
